# Sulfur metabolism - Vitreoscilla filiformis
KEGG pathway vff00920
Organism: Vitreoscilla filiformis (Prokaryotes > Bacteria > Betaproteobacteria > Vitreoscilla)
Projected from a reference pathway through KEGG orthologs, so not all of it need apply to this organism.
Class: Metabolism > Energy metabolism

Sulfur is an essential element for life and the metabolism of organic sulfur compounds plays an important role in the global sulfur cycle. Sulfur occurs in various oxidation states ranging from +6 in sulfate to -2 in sulfide (H2S). Sulfate reduction can occur in both an energy consuming assimilatory pathway and an energy producing dissimilatory pathway. The assimilatory pathway, which is found in a wide range of organisms, produces reduced sulfur compounds for the biosynthesis of S-containing amino acids and does not lead to direct excretion of sulfide. In the dissimilatory pathway, which is restricted to obligatory anaerobic bacterial and archaeal lineages, sulfate (or sulfur) is the terminal electron acceptor of the respiratory chain producing large quantities of inorganic sulfide. Both pathways start from the activation of sulfate by reaction with ATP to form adenylyl sulfate (APS). In the assimilatory pathway APS is converted to 3'-phosphoadenylyl sulfate (PAPS) and then reduced to sulfite, and sulfite is further reduced to sulfide by the assimilatory sulfite reductase. In the dissimilatory pathway APS is directly reduced to sulfite, and sulfite is further reduced to sulfide by the dissimilatory sulfite reductase. The capacity for oxidation of sulfur is quite widespread among bacteria and archaea, comprising phototrophs and chemolithoautotrophs. The SOX (sulfur-oxidation) system is a well-known sulfur oxidation pathway and is found in both photosynthetic and non-photosynthetic sulfur-oxidizing bacteria. Green sulfur bacteria and purple sulfur bacteria carry out anoxygenic photosynthesis with reduced sulfur compounds such as sulfide and elemental sulfur, as well as thiosulfate (in some species with the SOX system), as the electron donor for photoautotrophic growth. In some chemolithoautotrophic sulfur oxidizers (such as Thiobacillus denitrificans), it has been suggested that dissimilatory sulfur reduction enzymes operate in the reverse direction, forming a sulfur oxidation pathway from sulfite to APS and then to sulfate.

## Cysteine biosynthesis, serine => cysteine (module M00021, complete in this genome)
Step 1: L-Serine => O-Acetyl-L-serine. L-Serine + Acetyl-CoA <=> O-Acetyl-L-serine + CoA (R00586, EC 2.3.1.30). Catalysed by serine O-acetyltransferase: VITFI_CDS0686, VITFI_CDS2356, VITFI_CDS3035.
Step 2: O-Acetyl-L-serine + Hydrogen sulfide => L-Cysteine. O-Acetyl-L-serine + Hydrogen sulfide <=> L-Cysteine + Acetate (R00897, EC 2.5.1.47). Catalysed by cysteine synthase: VITFI_CDS2807.

## Assimilatory sulfate reduction, sulfate => H2S (module M00176, partly present)
Step 1: Sulfate <=> Adenylyl sulfate. ATP + Sulfate <=> Diphosphate + Adenylyl sulfate (R00529, EC 2.7.7.4). Catalysed by bifunctional enzyme CysN/CysC: VITFI_CDS1094; sulfate adenylyltransferase subunit 2: VITFI_CDS1093.
Step 2: Adenylyl sulfate => 3'-Phosphoadenylyl sulfate. ATP + Adenylyl sulfate <=> ADP + 3'-Phosphoadenylyl sulfate (R00509, EC 2.7.1.25). Catalysed by bifunctional enzyme CysN/CysC: VITFI_CDS1094.
Step 3: 3'-Phosphoadenylyl sulfate => Sulfite. Thioredoxin + 3'-Phosphoadenylyl sulfate <=> Thioredoxin disulfide + Sulfite + Adenosine 3',5'-bisphosphate (R02021, EC 1.8.4.8). Catalysed by phosphoadenosine phosphosulfate reductase: VITFI_CDS2457.
Step 4: Sulfite <=> Hydrogen sulfide. Hydrogen sulfide + 3 NADP+ + 3 H2O <=> Sulfite + 3 NADPH + 3 H+ (R00858, EC 1.8.1.2). Catalysed by sulfite reductase (NADPH) hemoprotein beta-component: VITFI_CDS2459.

## Dimethylsulfoniopropionate (DMSP) degradation, demethylation pathway, DMSP => methanethiol (module M00990, partly present)
Step 1: S,S-Dimethyl-beta-propiothetin => 3-(Methylthio)propanoate. Reaction R10333. No gene is listed for this step.
Step 2: 3-(Methylthio)propanoate => 3-(Methylthio)propanoyl-CoA. ATP + 3-(Methylthio)propanoate + CoA <=> AMP + Diphosphate + 3-(Methylthio)propanoyl-CoA (R10820, EC 6.2.1.44). Catalysed by 3-(methylthio)propionyl---CoA ligase: VITFI_CDS1156.
Step 3: 3-(Methylthio)propanoyl-CoA => 3-(Methylthio)acryloyl-CoA. 3-(Methylthio)propanoyl-CoA + Acceptor <=> 3-(Methylthio)acryloyl-CoA + Reduced acceptor (R11130, EC 1.3.99.41). Catalysed by 3-(methylsulfanyl)propanoyl-CoA dehydrogenase: VITFI_CDS1155, VITFI_CDS2854.
Step 4: 3-(Methylthio)acryloyl-CoA => Methanethiol + Acetaldehyde. 3-(Methylthio)acryloyl-CoA + 2 H2O <=> Acetaldehyde + Methanethiol + CoA + CO2 (R10936, EC 4.2.1.155). Catalysed by (methylthio)acryloyl-CoA hydratase: VITFI_CDS3132.

## Further reactions
- Thiosulfate => Sulfate. Thiosulfate + 5 H2O + 8 Ferricytochrome c <=> 2 Sulfate + 8 Ferrocytochrome c + 10 H+ (R10151). Catalysed by L-cysteine S-thiosulfotransferase: VITFI_CDS0981; L-cysteine S-thiosulfotransferase: VITFI_CDS0980; S-sulfosulfanyl-L-cysteine sulfohydrolase: VITFI_CDS0979, VITFI_CDS2148; sulfane dehydrogenase subunit SoxC: VITFI_CDS0985; sulfur-oxidizing protein SoxY: VITFI_CDS0983, VITFI_CDS3015; sulfur-oxidizing protein SoxZ: VITFI_CDS0982; S-disulfanyl-L-cysteine oxidoreductase SoxD: VITFI_CDS0984.
- Hydrogen sulfide => Sulfur. Hydrogen sulfide + 2 Ferricytochrome c <=> Sulfur + 2 Ferrocytochrome c + 2 H+ (R09499, EC 1.8.2.3). Catalysed by sulfide dehydrogenase [flavocytochrome c] flavoprotein chain: VITFI_CDS0839, VITFI_CDS1037; cytochrome subunit of sulfide dehydrogenase: VITFI_CDS0840, VITFI_CDS1036.
- 3'-Phosphoadenylyl sulfate => Adenylyl sulfate. 3'-Phosphoadenylyl sulfate + H2O <=> Adenylyl sulfate + Orthophosphate (R00508, EC 3.1.3.7). Catalysed by 3'(2'), 5'-bisphosphate nucleotidase: VITFI_CDS1092.
- Thiosulfate => Sulfite. Thiosulfate + Cyanide ion <=> Sulfite + Thiocyanate (R01931, EC 2.8.1.1). Catalysed by thiosulfate/3-mercaptopyruvate sulfurtransferase: VITFI_CDS2362.
- L-Homoserine => O-Succinyl-L-homoserine. Succinyl-CoA + L-Homoserine <=> CoA + O-Succinyl-L-homoserine (R01777, EC 2.3.1.46). Catalysed by homoserine O-acetyltransferase/O-succinyltransferase: VITFI_CDS0930.
- Methanesulfonic acid => Sulfite. Methanesulfonic acid + NADH + H+ + Oxygen <=> Formaldehyde + NAD+ + Sulfite + H2O (R09513, EC 1.14.13.111). Catalysed by toluene monooxygenase system ferredoxin subunit: VITFI_CDS2832; toluene monooxygenase electron transfer component: VITFI_CDS2835.

## Other genes on the map
- VITFI_CDS1422: sulfate transporter subunit [K23163]
- VITFI_CDS1410: sulfate/thiosulfate transporter subunit [K02046]
- VITFI_CDS1411: Sulfate ABC transporter permease protein CysW [K02047]
- VITFI_CDS1412: Sulfate-transporting ATPase sulfate ABC transporter [K02045; EC 7.3.2.3]

## Modules complete in this genome
- Cysteine biosynthesis, serine => cysteine (M00021)
- Sulfur oxidation, SOX system, thiosulfate => sulfate (M00595)
- Sulfide oxidation, sulfide => sulfur (M00985)
